Organism: Dicentrarchus labrax. Proteins placed by automatic annotation (unreviewed entries).

Sub-pathway: 7,8-dihydroneopterin triphosphate from GTP
Step 1 of 1: GTP cyclohydrolase I (EC 3.5.4.16). Genes: gch2 (E6ZHP6), LOC127350729 (A0A8C4DMW5), ENSDLAG00005009438.2 (A0A8C4ELR9), LOC127350727 (A0A8C4HUI3)
  GTP + H2O = 7,8-dihydroneopterin 3'-triphosphate + formate + H(+) [RHEA:17473]

Pathway: 7,8-dihydroneopterin triphosphate biosynthesis (cofactor biosynthesis) in Dicentrarchus labrax.
